# Riboflavin metabolism - Bacillus carboniphilus
KEGG pathway bcao00740
Organism: Bacillus carboniphilus (Prokaryotes > Bacteria > Bacilli > Bacillus)
The steps and any description are KEGG's general ones. This genome's genes are matched to them by orthology.
Class: Metabolism > Metabolism of cofactors and vitamins

[Riboflavin biosynthesis, plants and bacteria, GTP => riboflavin/FMN/FAD (module M00125, complete in this genome)]
Step 1: GTP => 2,5-Diamino-6-(5-phospho-D-ribosylamino)pyrimidin-4(3H)-one. GTP + 4 H2O <=> Formate + 2,5-Diamino-6-(5-phospho-D-ribosylamino)pyrimidin-4(3H)-one + 2 Orthophosphate (R00425, EC 3.5.4.25). Catalysed by 3,4-dihydroxy 2-butanone 4-phosphate synthase / GTP cyclohydrolase II: LC087_06595.
Step 2: 2,5-Diamino-6-(5-phospho-D-ribosylamino)pyrimidin-4(3H)-one => 5-Amino-6-(5'-phosphoribosylamino)uracil. 2,5-Diamino-6-(5-phospho-D-ribosylamino)pyrimidin-4(3H)-one + H2O <=> 5-Amino-6-(5'-phosphoribosylamino)uracil + Ammonia (R03459, EC 3.5.4.26). Catalysed by diaminohydroxyphosphoribosylaminopyrimidine deaminase / 5-amino-6-(5-phosphoribosylamino)uracil reductase: ribD (LC087_06605).
Step 3: 5-Amino-6-(5'-phosphoribosylamino)uracil => 5-Amino-6-(5'-phospho-D-ribitylamino)uracil. 5-Amino-6-(5'-phospho-D-ribitylamino)uracil + NADP+ <=> 5-Amino-6-(5'-phosphoribosylamino)uracil + NADPH + H+ (R03458, EC 1.1.1.193). Catalysed by diaminohydroxyphosphoribosylaminopyrimidine deaminase / 5-amino-6-(5-phosphoribosylamino)uracil reductase: ribD.
Step 4: 5-Amino-6-(5'-phospho-D-ribitylamino)uracil => 5-Amino-6-(1-D-ribitylamino)uracil. 5-Amino-6-(5'-phospho-D-ribitylamino)uracil + H2O <=> 5-Amino-6-(1-D-ribitylamino)uracil + Orthophosphate (R07280, EC 3.1.3.104). Catalysed by 5-amino-6-(5-phospho-D-ribitylamino)uracil phosphatase: LC087_01465.
Step 5: New starting compound: D-Ribulose 5-phosphate => L-3,4-Dihydroxybutan-2-one 4-phosphate. D-Ribulose 5-phosphate <=> L-3,4-Dihydroxybutan-2-one 4-phosphate + Formate (R07281, EC 4.1.99.12). Catalysed by 3,4-dihydroxy 2-butanone 4-phosphate synthase / GTP cyclohydrolase II: LC087_06595.
Step 6: 5-Amino-6-(1-D-ribitylamino)uracil + L-3,4-Dihydroxybutan-2-one 4-phosphate => 6,7-Dimethyl-8-(D-ribityl)lumazine. 5-Amino-6-(1-D-ribitylamino)uracil + L-3,4-Dihydroxybutan-2-one 4-phosphate <=> 6,7-Dimethyl-8-(D-ribityl)lumazine + 2 H2O + Orthophosphate (R04457, EC 2.5.1.78). Catalysed by 6,7-dimethyl-8-ribityllumazine synthase: ribE (LC087_06590).
Step 7: 6,7-Dimethyl-8-(D-ribityl)lumazine => Riboflavin. 2 6,7-Dimethyl-8-(D-ribityl)lumazine <=> Riboflavin + 5-Amino-6-(1-D-ribitylamino)uracil (R00066, EC 2.5.1.9). Catalysed by riboflavin synthase: ribE (LC087_06600).
Step 8: Riboflavin => FMN. ATP + Riboflavin <=> ADP + FMN (R00549, EC 2.7.1.26). Catalysed by riboflavin kinase / FMN adenylyltransferase: ribF (LC087_04880).
Step 9: FMN => FAD. ATP + FMN <=> Diphosphate + FAD (R00161, EC 2.7.7.2). Catalysed by riboflavin kinase / FMN adenylyltransferase: ribF.

[Further reactions]
Dimethylallyl diphosphate => Dimethylallyl phosphate. Dimethylallyl diphosphate + H2O <=> Dimethylallyl phosphate + Orthophosphate (R12896, EC 3.6.1.-). Catalysed by ADP-ribose diphosphatase: LC087_06720.
Prenol => Dimethylallyl phosphate. Prenol + ATP <=> Dimethylallyl phosphate + ADP (R12897, EC 2.7.1.-). Catalysed by hydroxyethylthiazole kinase: thiM (LC087_02300).

[Modules complete in this genome]
Riboflavin biosynthesis, plants and bacteria, GTP => riboflavin/FMN/FAD (M00125)
